Pentose phosphate pathway - Roseomonas mucosa
KEGG pathway rmuc00030
Organism: Roseomonas mucosa (Prokaryotes > Bacteria > Alphaproteobacteria > Roseomonas)
Projected from a reference pathway through KEGG orthologs, so not all of it need apply to this organism.
Class: Metabolism > Carbohydrate metabolism

The pentose phosphate pathway is a process of glucose turnover that produces NADPH as reducing equivalents and pentoses as essential parts of nucleotides. There are two different phases in the pathway. One is irreversible oxidative phase in which glucose-6P is converted to ribulose-5P by oxidative decarboxylation, and NADPH is generated. The other is reversible non-oxidative phase in which phosphorylated sugars are interconverted to generate xylulose-5P, ribulose-5P, and ribose-5P. Phosphoribosyl pyrophosphate (PRPP) formed from ribose-5P is an activated compound used in the biosynthesis of histidine and purine/pyrimidine nucleotides. This pathway map also shows the Entner-Doudoroff pathway where 6-P-gluconate is dehydrated and then cleaved into pyruvate and glyceraldehyde-3P.

Pentose phosphate pathway, non-oxidative phase, fructose-6P => ribose-5P (module M00007, complete in this genome):
(1) D-Fructose 6-phosphate + D-Glyceraldehyde 3-phosphate <=> D-Erythrose 4-phosphate + D-Xylulose 5-phosphate (R01067, EC 2.2.1.1). Catalysed by transketolase: tkt (FOB66_09055).
(2) D-Erythrose 4-phosphate + D-Fructose 6-phosphate <=> Sedoheptulose 7-phosphate + D-Glyceraldehyde 3-phosphate. Sedoheptulose 7-phosphate + D-Glyceraldehyde 3-phosphate <=> D-Erythrose 4-phosphate + D-Fructose 6-phosphate (R08575, EC 2.2.1.2). Catalysed by transaldolase: fsa (FOB66_17555).
(3) Sedoheptulose 7-phosphate + D-Glyceraldehyde 3-phosphate <=> D-Ribose 5-phosphate + D-Xylulose 5-phosphate (R01641, EC 2.2.1.1). Catalysed by transketolase: tkt.
(4) D-Xylulose 5-phosphate <=> D-Ribulose 5-phosphate. D-Ribulose 5-phosphate <=> D-Xylulose 5-phosphate (R01529, EC 5.1.3.1). Catalysed by ribulose-phosphate 3-epimerase: FOB66_05910.
(5) D-Ribulose 5-phosphate <=> D-Ribose 5-phosphate. D-Ribose 5-phosphate <=> D-Ribulose 5-phosphate (R01056, EC 5.3.1.6). Catalysed by ribose 5-phosphate isomerase A: rpiA (FOB66_17810); ribose 5-phosphate isomerase B: rpiB (FOB66_10390).

Pentose phosphate pathway (Pentose phosphate cycle) (module M00004, partly present):
(1) beta-D-Glucose 6-phosphate => D-Glucono-1,5-lactone 6-phosphate. beta-D-Glucose 6-phosphate + NADP+ <=> D-Glucono-1,5-lactone 6-phosphate + NADPH + H+ (R02736, EC 1.1.1.363, 1.1.1.49). Catalysed by glucose-6-phosphate 1-dehydrogenase: zwf (FOB66_04235). Alternatively: beta-D-Glucose 6-phosphate + NAD+ <=> D-Glucono-1,5-lactone 6-phosphate + NADH + H+ (R10907, EC 1.1.1.363). Catalysed by glucose-6-phosphate 1-dehydrogenase: zwf.
(2) D-Glucono-1,5-lactone 6-phosphate => 6-Phospho-D-gluconate. Reaction R02035. No gene is listed for this step.
(3) 6-Phospho-D-gluconate => D-Ribulose 5-phosphate. Reaction R01528 or R10221. No gene is listed for this step.
(4) D-Ribulose 5-phosphate <=> D-Xylulose 5-phosphate. Reaction R01529 (FOB66_05910), as in step 4 of module M00007.
(5) From the product of step 3: D-Ribulose 5-phosphate <=> D-Ribose 5-phosphate. Reaction R01056 (rpiA, rpiB), as in step 5 of module M00007.
(6) D-Ribose 5-phosphate + D-Xylulose 5-phosphate <=> Sedoheptulose 7-phosphate + D-Glyceraldehyde 3-phosphate. Reaction R01641 (tkt), as in step 3 of module M00007.
(7) Sedoheptulose 7-phosphate + D-Glyceraldehyde 3-phosphate <=> D-Erythrose 4-phosphate + D-Fructose 6-phosphate. Reaction R08575 (fsa), as in step 2 of module M00007.
(8) D-Erythrose 4-phosphate + D-Xylulose 5-phosphate <=> D-Fructose 6-phosphate + D-Glyceraldehyde 3-phosphate. Reaction R01067 (tkt), as in step 1 of module M00007.
(9) D-Fructose 6-phosphate <=> alpha-D-Glucose 6-phosphate. alpha-D-Glucose 6-phosphate <=> D-Fructose 6-phosphate (R13199, EC 5.3.1.9). Catalysed by glucose-6-phosphate isomerase: FOB66_04445.
(10) alpha-D-Glucose 6-phosphate <=> beta-D-Glucose 6-phosphate (R02739, EC 5.3.1.9). Catalysed by glucose-6-phosphate isomerase: FOB66_04445.

Entner-Doudoroff pathway, glucose-6P => glyceraldehyde-3P + pyruvate (module M00008, partly present):
(1) beta-D-Glucose 6-phosphate => D-Glucono-1,5-lactone 6-phosphate. Reaction R02736 (zwf), as in step 1 of module M00004.
(2) D-Glucono-1,5-lactone 6-phosphate => 6-Phospho-D-gluconate. Reaction R02035. No gene is listed for this step.
(3) 6-Phospho-D-gluconate => 2-Dehydro-3-deoxy-6-phospho-D-gluconate. 6-Phospho-D-gluconate <=> 2-Dehydro-3-deoxy-6-phospho-D-gluconate + H2O (R02036, EC 4.2.1.12). Catalysed by phosphogluconate dehydratase: FOB66_04230.
(4) 2-Dehydro-3-deoxy-6-phospho-D-gluconate <=> D-Glyceraldehyde 3-phosphate + Pyruvate (R05605, EC 4.1.2.14). Catalysed by 2-dehydro-3-deoxyphosphogluconate aldolase / (4S)-4-hydroxy-2-oxoglutarate aldolase: eda (FOB66_11030).

Formaldehyde assimilation, ribulose monophosphate pathway (module M00345, partly present):
(1) D-Ribulose 5-phosphate + Formaldehyde <=> D-arabino-Hex-3-ulose 6-phosphate. Reaction R05338. No gene is listed for this step.
(2) D-arabino-Hex-3-ulose 6-phosphate <=> D-Fructose 6-phosphate. Reaction R05339. No gene is listed for this step.
(3) D-Fructose 6-phosphate => D-Fructose 1,6-bisphosphate. ATP + D-Fructose 6-phosphate <=> ADP + D-Fructose 1,6-bisphosphate (R00756, EC 2.7.1.11). Catalysed by 6-phosphofructokinase 2: FOB66_12840.
(4) D-Fructose 1,6-bisphosphate <=> D-Glyceraldehyde 3-phosphate. D-Fructose 1,6-bisphosphate <=> Glycerone phosphate + D-Glyceraldehyde 3-phosphate (R01068, EC 4.1.2.13). Catalysed by fructose-bisphosphate aldolase, class II: fbaA (FOB66_22235); fructose-bisphosphate aldolase, class I: FOB66_12695.

Further reactions:
* D-Ribose 5-phosphate <=> 5-Phospho-alpha-D-ribose 1-diphosphate. ATP + D-Ribose 5-phosphate <=> AMP + 5-Phospho-alpha-D-ribose 1-diphosphate (R01049, EC 2.7.6.1). Catalysed by ribose-phosphate pyrophosphokinase: FOB66_15795.
* 2-Dehydro-3-deoxy-D-gluconate => 2-Dehydro-3-deoxy-6-phospho-D-gluconate. ATP + 2-Dehydro-3-deoxy-D-gluconate <=> ADP + 2-Dehydro-3-deoxy-6-phospho-D-gluconate (R01541, EC 2.7.1.45). Catalysed by 2-dehydro-3-deoxygluconokinase: FOB66_11035.
* D-Fructose 1,6-bisphosphate => D-Fructose 6-phosphate. D-Fructose 1,6-bisphosphate + H2O <=> D-Fructose 6-phosphate + Orthophosphate (R00762, EC 3.1.3.11). Catalysed by fructose-1,6-bisphosphatase II / sedoheptulose-1,7-bisphosphatase: glpX (FOB66_09010).
* alpha-D-Glucose 6-phosphate <=> beta-D-Fructose 6-phosphate (R02740, EC 5.3.1.9). Catalysed by glucose-6-phosphate isomerase: FOB66_04445.
* D-Gluconic acid => 2-Keto-D-gluconic acid. D-Gluconic acid + FAD <=> 2-Keto-D-gluconic acid + FADH2 (R01741, EC 1.1.99.3). Catalysed by gluconate 2-dehydrogenase alpha chain: FOB66_19610, FOB66_07305; gluconate 2-dehydrogenase gamma chain: FOB66_07285, FOB66_07300.
* D-Glycerate => 2-Phospho-D-glycerate. D-Glycerate + ATP <=> 2-Phospho-D-glycerate + ADP (R08572, EC 2.7.1.165). Catalysed by glycerate 2-kinase: FOB66_08205.
* D-Glucono-1,5-lactone => D-Gluconic acid. D-Glucono-1,5-lactone + H2O <=> D-Gluconic acid (R01519, EC 3.1.1.17). Catalysed by gluconolactonase: FOB66_07860, FOB66_03575, FOB66_01990.
* D-Ribose <=> D-Ribose 5-phosphate. ATP + D-Ribose <=> ADP + D-Ribose 5-phosphate (R01051, EC 2.7.1.15). Catalysed by ribokinase: rbsK (FOB66_02180).
* beta-D-Glucose <=> D-Glucono-1,5-lactone. beta-D-Glucose + NAD+ <=> D-Glucono-1,5-lactone + NADH + H+ (R01520, EC 1.1.1.47). Catalysed by glucose 1-dehydrogenase: FOB66_16300.
* beta-D-Glucose <=> D-Glucono-1,5-lactone. beta-D-Glucose + NADP+ <=> D-Glucono-1,5-lactone + NADPH + H+ (R01521, EC 1.1.1.47). Catalysed by glucose 1-dehydrogenase: FOB66_16300.
* 2-Deoxy-D-ribose 5-phosphate <=> D-Glyceraldehyde 3-phosphate. 2-Deoxy-D-ribose 5-phosphate <=> D-Glyceraldehyde 3-phosphate + Acetaldehyde (R01066, EC 4.1.2.4). Catalysed by deoxyribose-phosphate aldolase: deoC (FOB66_02405).
* Deoxyribose <=> 2-Deoxy-D-ribose 5-phosphate. 2-Deoxy-D-ribose 5-phosphate + ADP <=> Deoxyribose + ATP (R02750, EC 2.7.1.15, 2.7.1.229). Catalysed by ribokinase: rbsK.
* D-Glucose => D-Glucono-1,5-lactone. D-Glucose + Ubiquinone <=> D-Glucono-1,5-lactone + Ubiquinol (R06620, EC 1.1.5.2). Catalysed by quinoprotein glucose dehydrogenase: FOB66_14805.
* D-Ribose 1,5-bisphosphate => 5-Phospho-alpha-D-ribose 1-diphosphate. D-Ribose 1,5-bisphosphate + ATP <=> 5-Phospho-alpha-D-ribose 1-diphosphate + ADP (R06836, EC 2.7.4.23). Catalysed by ribose 1,5-bisphosphokinase: phnN (FOB66_19910).

Compounds on the reference map, across all species:
Pyruvate; D-Glucose; D-Fructose 6-phosphate; D-Ribose 5-phosphate; D-Glyceraldehyde 3-phosphate; 5-Phospho-alpha-D-ribose 1-diphosphate; D-Ribose; 3-Phospho-D-glycerate; D-Glucono-1,5-lactone; D-Ribulose 5-phosphate; 2-Dehydro-3-deoxy-D-gluconate; beta-D-Glucose; D-Xylulose 5-phosphate; D-Gluconic acid; D-Glycerate; D-Erythrose 4-phosphate; 6-Phospho-D-gluconate; D-Fructose 1,6-bisphosphate; D-Glyceraldehyde; alpha-D-Ribose 1-phosphate; 2-Phospho-D-glycerate; alpha-D-Glucose 6-phosphate; 2-Deoxy-D-ribose 1-phosphate; 2-Deoxy-D-ribose 5-phosphate; D-Ribose 1,5-bisphosphate; beta-D-Glucose 6-phosphate; D-Ribulose 1,5-bisphosphate; 6-Phospho-2-dehydro-D-gluconate; D-Glucono-1,5-lactone 6-phosphate; Deoxyribose; Sedoheptulose; 2-Amino-2-deoxy-D-gluconate; 2-Dehydro-3-deoxy-6-phospho-D-gluconate; Sedoheptulose 7-phosphate; D-arabino-Hex-3-ulose 6-phosphate; 2-Keto-D-gluconic acid; D-Glucosaminate-6-phosphate

Modules complete in this genome:
* PRPP biosynthesis, ribose-5P => PRPP (M00005)
* Pentose phosphate pathway, non-oxidative phase, fructose-6P => ribose-5P (M00007)

Related pathways:
* Glycolysis / Gluconeogenesis; Pentose and glucuronate interconversions; Galactose metabolism; Purine metabolism; Pyrimidine metabolism; Histidine metabolism; Glyoxylate and dicarboxylate metabolism; Vitamin B6 metabolism
